A KEGG organism pathway
Organism: Bradyrhizobium cosmicum (Prokaryotes > Bacteria > Alphaproteobacteria > Bradyrhizobium)
Projected from a reference pathway through KEGG orthologs, so not all of it need apply to this organism.

Reactions
- 1D-myo-Inositol 3-phosphate => myo-Inositol. 1D-myo-Inositol 3-phosphate + H2O <=> myo-Inositol + Orthophosphate (R01187, EC 3.1.3.25). Catalysed by myo-inositol-1(or 4)-monophosphatase: suhB (S23_10930), S23_61450.
- Inositol 1-phosphate => myo-Inositol. Inositol 1-phosphate + H2O <=> myo-Inositol + Orthophosphate (R01185, EC 3.1.3.25). Catalysed by myo-inositol-1(or 4)-monophosphatase: suhB, S23_61450.
- 3-Oxopropanoate => Acetyl-CoA. 3-Oxopropanoate + CoA + NAD+ <=> Acetyl-CoA + CO2 + NADH + H+ (R00705, EC 1.2.1.18, 1.2.1.27). Catalysed by malonate-semialdehyde dehydrogenase (acetylating) / methylmalonate-semialdehyde dehydrogenase: mmsA (S23_42850).
- 3-Oxopropanoate => Acetyl-CoA. 3-Oxopropanoate + CoA + NADP+ <=> Acetyl-CoA + CO2 + NADPH + H+ (R00706, EC 1.2.1.18). Catalysed by malonate-semialdehyde dehydrogenase (acetylating) / methylmalonate-semialdehyde dehydrogenase: mmsA.
- Glycerone phosphate => D-Glyceraldehyde 3-phosphate. D-Glyceraldehyde 3-phosphate <=> Glycerone phosphate (R01015, EC 5.3.1.1). Catalysed by triosephosphate isomerase (TIM): tpiA (S23_33640).
- myo-Inositol 4-phosphate => myo-Inositol. myo-Inositol 4-phosphate + H2O <=> myo-Inositol + Orthophosphate (R01186, EC 3.1.3.25). Catalysed by myo-inositol-1(or 4)-monophosphatase: suhB, S23_61450.

Name of this pathway: Inositol phosphate metabolism - Bradyrhizobium cosmicum
KEGG pathway brs00562
Class: Metabolism > Carbohydrate metabolism
